A KEGG organism pathway
Organism: Phormidium sp. PBR-2020 (Prokaryotes > Bacteria > Cyanobacteriota > Phormidium)
Derived from the reference map by orthology, which does not show that the pathway is active here.

Reaction sequence 1:
(1) L-Aspartate => 4-Phospho-L-aspartate. ATP + L-Aspartate <=> ADP + 4-Phospho-L-aspartate (R00480, EC 2.7.2.4). Catalysed by aspartate kinase: JWS08_03900.
(2) 4-Phospho-L-aspartate => L-Aspartate 4-semialdehyde. L-Aspartate 4-semialdehyde + Orthophosphate + NADP+ <=> 4-Phospho-L-aspartate + NADPH + H+ (R02291, EC 1.2.1.11). Catalysed by aspartate-semialdehyde dehydrogenase: JWS08_09265.
(3) L-Aspartate 4-semialdehyde => (2S,4S)-4-Hydroxy-2,3,4,5-tetrahydrodipicolinate. L-Aspartate 4-semialdehyde + Pyruvate <=> (2S,4S)-4-Hydroxy-2,3,4,5-tetrahydrodipicolinate + H2O (R10147, EC 4.3.3.7). Catalysed by 4-hydroxy-tetrahydrodipicolinate synthase: dapA (JWS08_09260).
(4) (2S,4S)-4-Hydroxy-2,3,4,5-tetrahydrodipicolinate => 2,3,4,5-Tetrahydrodipicolinate. 2,3,4,5-Tetrahydrodipicolinate + NAD+ + H2O <=> (2S,4S)-4-Hydroxy-2,3,4,5-tetrahydrodipicolinate + NADH + H+ (R04198, EC 1.17.1.8). Catalysed by 4-hydroxy-tetrahydrodipicolinate reductase: dapB (JWS08_03410). Alternatively: 2,3,4,5-Tetrahydrodipicolinate + NADP+ + H2O <=> (2S,4S)-4-Hydroxy-2,3,4,5-tetrahydrodipicolinate + NADPH + H+ (R04199, EC 1.17.1.8). Catalysed by 4-hydroxy-tetrahydrodipicolinate reductase: dapB.
(5) 2,3,4,5-Tetrahydrodipicolinate <=> LL-2,6-Diaminoheptanedioate. LL-2,6-Diaminoheptanedioate + 2-Oxoglutarate <=> 2,3,4,5-Tetrahydrodipicolinate + L-Glutamate + H2O (R07613, EC 2.6.1.83). Catalysed by LL-diaminopimelate aminotransferase: JWS08_10385, JWS08_16605.
(6) LL-2,6-Diaminoheptanedioate <=> meso-2,6-Diaminoheptanedioate (R02735, EC 5.1.1.7). Catalysed by diaminopimelate epimerase: dapF (JWS08_02620).
(7) meso-2,6-Diaminoheptanedioate => L-Lysine. meso-2,6-Diaminoheptanedioate <=> L-Lysine + CO2 (R00451, EC 4.1.1.20). Catalysed by diaminopimelate decarboxylase: lysA (JWS08_13440).

Further reactions:
* N-Succinyl-2-L-amino-6-oxoheptanedioate <=> N-Succinyl-LL-2,6-diaminoheptanedioate. N-Succinyl-LL-2,6-diaminoheptanedioate + 2-Oxoglutarate <=> N-Succinyl-2-L-amino-6-oxoheptanedioate + L-Glutamate (R04475, EC 2.6.1.17). Catalysed by acetylornithine/N-succinyldiaminopimelate aminotransferase: JWS08_07315.
* meso-2,6-Diaminoheptanedioate => UDP-N-acetylmuramoyl-L-alanyl-gamma-D-glutamyl-meso-2,6-diaminopimelate. ATP + UDP-N-acetylmuramoyl-L-alanyl-D-glutamate + meso-2,6-Diaminoheptanedioate <=> ADP + Orthophosphate + UDP-N-acetylmuramoyl-L-alanyl-gamma-D-glutamyl-meso-2,6-diaminopimelate (R02788, EC 6.3.2.13). Catalysed by UDP-N-acetylmuramoyl-L-alanyl-D-glutamate--2,6-diaminopimelate ligase: JWS08_13015.
* UDP-N-acetylmuramoyl-L-alanyl-gamma-D-glutamyl-meso-2,6-diaminopimelate => UDP-N-acetylmuramoyl-L-alanyl-D-glutamyl-6-carboxy-L-lysyl-D-alanyl-D-alanine. ATP + UDP-N-acetylmuramoyl-L-alanyl-gamma-D-glutamyl-meso-2,6-diaminopimelate + D-Alanyl-D-alanine <=> ADP + Orthophosphate + UDP-N-acetylmuramoyl-L-alanyl-D-glutamyl-6-carboxy-L-lysyl-D-alanyl-D-alanine (R04617, EC 6.3.2.10). Catalysed by UDP-N-acetylmuramoyl-tripeptide--D-alanyl-D-alanine ligase: JWS08_12570.
* L-Homoserine <=> L-Aspartate 4-semialdehyde. L-Homoserine + NAD+ <=> L-Aspartate 4-semialdehyde + NADH + H+ (R01773, EC 1.1.1.3). Catalysed by homoserine dehydrogenase: JWS08_03305.
* L-Homoserine <=> L-Aspartate 4-semialdehyde. L-Homoserine + NADP+ <=> L-Aspartate 4-semialdehyde + NADPH + H+ (R01775, EC 1.1.1.3). Catalysed by homoserine dehydrogenase: JWS08_03305.

Name of this pathway: Lysine biosynthesis - Phormidium sp. PBR-2020
KEGG pathway phor00300
Class: Metabolism > Amino acid metabolism

Modules complete in this genome:
* Lysine biosynthesis, DAP aminotransferase pathway, aspartate => lysine (M00527)
